(R,R)-butane-2,3-diol biosynthesis in Algoriphagus hitonicola

Class: Polyol metabolism. Proteins placed by automatic annotation (unreviewed entries).

Sub-pathway: (R,R)-butane-2,3-diol from pyruvate
Step 2 of 3: acetolactate decarboxylase (EC 4.1.1.5). Genes: SAMN04487988_1114 (A0A1I2VWU8)
  (2S)-2-acetolactate + H(+) = (R)-acetoin + CO2 [RHEA:21580]

Not placed at a step:
Other members. Genes: SAMN04487988_1115 (A0A1I2VWD7)
